L-tryptophan biosynthesis in Alitibacter langaaensis DSM 22999

Class: Amino-acid biosynthesis. Proteins placed by automatic annotation (unreviewed entries).

Sub-pathway: L-tryptophan from chorismate
Step 1 of 5: anthranilate synthase (EC 4.1.3.27). Genes: C8D76_10835 (A0A2U0SQ27)
  chorismate + L-glutamine = anthranilate + pyruvate + L-glutamate + H(+) [RHEA:21732]
Step 2 of 5: anthranilate phosphoribosyltransferase (EC 2.4.2.18). Genes: trpD (C8D76_10838, A0A2U0SQ45)
  N-(5-phospho-beta-D-ribosyl)anthranilate + diphosphate = 5-phospho-alpha-D-ribose 1-diphosphate + anthranilate [RHEA:11768]
Step 4 of 5: indole-3-glycerol-phosphate synthase (EC 4.1.1.48); phosphoribosylanthranilate isomerase (EC 5.3.1.24). Genes: trpF (C8D76_10839, A0A2U0SQ21)
  1-(2-carboxyphenylamino)-1-deoxy-D-ribulose 5-phosphate + H(+) = (1S,2R)-1-C-(indol-3-yl)glycerol 3-phosphate + CO2 + H2O [RHEA:23476]
  N-(5-phospho-beta-D-ribosyl)anthranilate = 1-(2-carboxyphenylamino)-1-deoxy-D-ribulose 5-phosphate [RHEA:21540]
Step 5 of 5: tryptophan synthase (EC 4.2.1.20). Genes: trpA (C8D76_10841, A0A2U0SQ54), trpB (C8D76_10840, A0A2U0SQ55)
  (1S,2R)-1-C-(indol-3-yl)glycerol 3-phosphate + L-serine = D-glyceraldehyde 3-phosphate + L-tryptophan + H2O [RHEA:10532]
